Starch biosynthesis in Cicer arietinum

Class: Glycan biosynthesis. Proteins placed by automatic annotation (unreviewed entries).

Member: glucose-1-phosphate adenylyltransferase (EC 2.7.7.27). Genes: Q9AT05, Q9AT06, Q9AT07, Q9AT08, LOC101491881 (A0A1S2Y9I6), LOC101510953 (A0A1S2YNE4), LOC101493501 (A0A1S3E1J7), AGPS2 (A0A3Q7K7U2)
  alpha-D-glucose 1-phosphate + ATP + H(+) = ADP-alpha-D-glucose + diphosphate [RHEA:12120]
Member: starch synthase (EC 2.4.1.21). Genes: LOC101503104 (A0A1S2XAA6), LOC101489359 (A0A1S2XJ61), LOC101512422 (A0A1S2YD89), LOC101496673 (A0A1S2YH20), LOC101502095 (A0A1S2YZV9)
  [(1->4)-alpha-D-glucosyl](n) + ADP-alpha-D-glucose = [(1->4)-alpha-D-glucosyl](n+1) + ADP + H(+) [RHEA:18189]
Other members. Genes: LOC101493964 (A0A1S2X8I6), LOC101504730 (A0A1S2X8J2), LOC101498284 (A0A1S2X8M0), LOC101501037 (A0A1S2XT52), LOC101494573 (A0A1S2XW85), LOC101514040 (A0A1S2Y849), LOC101493814 (A0A1S2Z2J7), LOC101515416 (A0A1S2Z4H9), LOC101497940 (A0A1S3DX64)
